# Cell cycle organisation > mitosis and meiosis > meiotic recombination > meiotic crossover > class II interference-insensitive crossover pathway > Holliday junction resolvase (SEND1)

Organism: Setaria viridis
Source: MapMan bin assignment (PLAZA 5.0)

Genes assigned to this bin (1):
- LOC117859804 (single-strand DNA endonuclease 1)

Identifier: 13.3.5.5.2.4
Parent bin: Cell cycle organisation > mitosis and meiosis > meiotic recombination > meiotic crossover > class II interference-insensitive crossover pathway
